# Biosynthesis of siderophore group nonribosomal peptides - Mycolicibacterium sediminis
KEGG pathway msei01053
Organism: Mycolicibacterium sediminis (Prokaryotes > Bacteria > Actinomycetota > Mycolicibacterium)
Projected from a reference pathway through KEGG orthologs, so not all of it need apply to this organism.
Class: Metabolism > Metabolism of terpenoids and polyketides

Reactions:
  Chorismate <=> Isochorismate (R01717, EC 5.4.4.2). Catalysed by isochorismate synthase: MSEDJ_27970.
  2,3-Dihydroxybenzoate => Enterochelin. 6 ATP + 3 2,3-Dihydroxybenzoate + 3 L-Serine <=> Enterochelin + 6 AMP + 6 Diphosphate (R07644, EC 6.3.2.14). Catalysed by enterobactin synthetase component D / holo-[acyl-carrier protein] synthase: MSEDJ_35000.

Other genes on the map:
  MSEDJ_48230: non-ribosomal peptide synthetase [K04788]
  MSEDJ_48190: non-ribosomal peptide synthetase [K04789]
  MSEDJ_48210: polyketide synthase [K04790]
